Pathway: Pyrimidine metabolism - Ereboglobus luteus
KEGG pathway elut00240
Organism: Ereboglobus luteus (Prokaryotes > Bacteria > Verrucomicrobiota > Ereboglobus)
Projected from a reference pathway through KEGG orthologs, so not all of it need apply to this organism.
Class: Metabolism > Nucleotide metabolism

[Pyrimidine ribonucleotide biosynthesis, UMP => UDP/UTP,CDP/CTP (module M00052, complete in this genome)]
1. UMP <=> UDP. ATP + UMP <=> ADP + UDP (R00158, EC 2.7.4.22). Catalysed by uridylate kinase: CKA38_05430.
2. UDP <=> UTP. ATP + UDP <=> ADP + UTP (R00156, EC 2.7.4.6). Catalysed by nucleoside-diphosphate kinase: CKA38_09415.
3. UTP => CTP. ATP + UTP + Ammonia <=> ADP + Orthophosphate + CTP (R00571, EC 6.3.4.2). Catalysed by CTP synthase: pyrG (CKA38_08735). Alternatively: ATP + UTP + L-Glutamine + H2O <=> ADP + Orthophosphate + CTP + L-Glutamate (R00573, EC 6.3.4.2). Catalysed by CTP synthase: pyrG.
4. CTP <=> CDP. ATP + CDP <=> ADP + CTP (R00570, EC 2.7.4.6). Catalysed by nucleoside-diphosphate kinase: CKA38_09415.

[De novo pyrimidine biosynthesis, glutamine (+ PRPP) => UMP (module M00051, partly present)]
1. L-Glutamine => Carbamoyl phosphate. 2 ATP + L-Glutamine + HCO3- + H2O <=> 2 ADP + Orthophosphate + L-Glutamate + Carbamoyl phosphate (R00575, EC 6.3.5.5). Catalysed by carbamoyl-phosphate synthase large subunit: CKA38_02145.
2. Carbamoyl phosphate => N-Carbamoyl-L-aspartate. Carbamoyl phosphate + L-Aspartate <=> Orthophosphate + N-Carbamoyl-L-aspartate (R01397, EC 2.1.3.2). Catalysed by aspartate carbamoyltransferase catalytic subunit: CKA38_10500.
3. N-Carbamoyl-L-aspartate <=> (S)-Dihydroorotate. (S)-Dihydroorotate + H2O <=> N-Carbamoyl-L-aspartate (R01993, EC 3.5.2.3). Catalysed by dihydroorotase: CKA38_10495.
4. (S)-Dihydroorotate <=> Orotate. (S)-Dihydroorotate + Quinone <=> Orotate + Hydroquinone (R01868, EC 1.3.5.2). Catalysed by dihydroorotate dehydrogenase: CKA38_07800.
5. Orotate + 5-Phospho-alpha-D-ribose 1-diphosphate <=> Orotidine 5'-phosphate. Orotidine 5'-phosphate + Diphosphate <=> Orotate + 5-Phospho-alpha-D-ribose 1-diphosphate (R01870, EC 2.4.2.10). Catalysed by orotate phosphoribosyltransferase: CKA38_07550.
6. Orotidine 5'-phosphate => UMP. Orotidine 5'-phosphate <=> UMP + CO2 (R00965, EC 4.1.1.23). Catalysed by orotidine-5'-phosphate decarboxylase: pyrF (CKA38_11465).

[Pyrimidine deoxyribonucleotide biosynthesis, UDP => dTTP (module M00938, partly present)]
1. UDP => dUDP. Reaction R02018. No gene is listed for this step.
2. dUDP <=> dUTP. ATP + dUDP <=> ADP + dUTP (R02331, EC 2.7.4.6). Catalysed by nucleoside-diphosphate kinase: CKA38_09415.
3. dUTP => dUMP. dUTP + H2O <=> dUMP + Diphosphate (R02100, EC 3.6.1.23). Catalysed by dUTP diphosphatase: CKA38_00675.
4. dUMP => dTMP. Reaction R02101 or R06613. No gene is listed for this step.
5. dTMP => dTDP. ATP + dTMP <=> ADP + dTDP (R02094, EC 2.7.4.9). Catalysed by dTMP kinase: CKA38_15045.
6. dTDP <=> dTTP. ATP + dTDP <=> ADP + dTTP (R02093, EC 2.7.4.6). Catalysed by nucleoside-diphosphate kinase: CKA38_09415.

[Further reactions]
* Uracil => UMP. UMP + Diphosphate <=> Uracil + 5-Phospho-alpha-D-ribose 1-diphosphate (R00966, EC 2.4.2.9). Catalysed by uracil phosphoribosyltransferase: upp (CKA38_05450); pyrimidine operon attenuation protein / uracil phosphoribosyltransferase: CKA38_10505.
* UMP => Uridine. UMP + H2O <=> Uridine + Orthophosphate (R00963, EC 3.1.3.5). Catalysed by 5'/3'-nucleotidase: surE (CKA38_12035).
* Uridine <=> Uracil. Uridine + Orthophosphate <=> Uracil + alpha-D-Ribose 1-phosphate (R01876, EC 2.4.2.2). Catalysed by pyrimidine-nucleoside phosphorylase: CKA38_03750, CKA38_08160.
* dUMP => dUDP. ATP + dUMP <=> ADP + dUDP (R02098, EC 2.7.4.9). Catalysed by dTMP kinase: CKA38_15045.
* dUMP => Deoxyuridine. dUMP + H2O <=> Deoxyuridine + Orthophosphate (R02102, EC 3.1.3.5). Catalysed by 5'/3'-nucleotidase: surE.
* Deoxyuridine <=> Uracil. Deoxyuridine + Orthophosphate <=> Uracil + 2-Deoxy-D-ribose 1-phosphate (R02484, EC 2.4.2.2). Catalysed by pyrimidine-nucleoside phosphorylase: CKA38_03750, CKA38_08160.
* dTMP => Thymidine. dTMP + H2O <=> Thymidine + Orthophosphate (R01569, EC 3.1.3.5). Catalysed by 5'/3'-nucleotidase: surE.
* Thymidine <=> Thymine + 2-Deoxy-D-ribose 1-phosphate. Thymidine + Orthophosphate <=> Thymine + 2-Deoxy-D-ribose 1-phosphate (R01570, EC 2.4.2.2). Catalysed by pyrimidine-nucleoside phosphorylase: CKA38_03750, CKA38_08160.
* dTTP => dTMP. dTTP + H2O <=> dTMP + Diphosphate (R11323, EC 3.6.1.-). Catalysed by nucleoside triphosphate pyrophosphatase: maf (CKA38_00325).
* UTP => UMP. UTP + H2O <=> UMP + Diphosphate (R00662, EC 3.6.1.-). Catalysed by nucleoside triphosphate pyrophosphatase: maf.
* CTP => CMP. CTP + H2O <=> CMP + Diphosphate (R00515, EC 3.6.1.-). Catalysed by nucleoside triphosphate pyrophosphatase: maf.
* Cytosine <=> Cytidine. Cytidine + Orthophosphate <=> Cytosine + alpha-D-Ribose 1-phosphate (R02296, EC 2.4.2.2). Catalysed by pyrimidine-nucleoside phosphorylase: CKA38_03750, CKA38_08160.
* CMP => Cytidine. CMP + H2O <=> Cytidine + Orthophosphate (R00511, EC 3.1.3.5). Catalysed by 5'/3'-nucleotidase: surE.
* CMP <=> CDP. ATP + CMP <=> ADP + CDP (R00512, EC 2.7.4.25). Catalysed by CMP/dCMP kinase: CKA38_01185.
* dCDP <=> dCTP. ATP + dCDP <=> ADP + dCTP (R02326, EC 2.7.4.6). Catalysed by nucleoside-diphosphate kinase: CKA38_09415.
* dCMP => dUMP. dCMP + H2O <=> dUMP + Ammonia (R01663, EC 3.5.4.12). Catalysed by dCMP deaminase: CKA38_01375.
* dCMP => Deoxycytidine. dCMP + H2O <=> Deoxycytidine + Orthophosphate (R01664, EC 3.1.3.5). Catalysed by 5'/3'-nucleotidase: surE.
* dCMP <=> dCDP. ATP + dCMP <=> ADP + dCDP (R01665, EC 2.7.4.25). Catalysed by CMP/dCMP kinase: CKA38_01185.
* 2'-Deoxy-5-hydroxymethylcytidine-5'-diphosphate => 2'-Deoxy-5-hydroxymethylcytidine-5'-triphosphate. 2'-Deoxy-5-hydroxymethylcytidine-5'-diphosphate + ATP <=> 2'-Deoxy-5-hydroxymethylcytidine-5'-triphosphate + ADP (R00139, EC 2.7.4.6). Catalysed by nucleoside-diphosphate kinase: CKA38_09415.
* Deoxycytidine => Deoxyuridine. Deoxycytidine + H2O <=> Deoxyuridine + Ammonia (R02485, EC 3.5.4.5). Catalysed by cytidine deaminase: CKA38_06480.
* Cytidine => Uridine. Cytidine + H2O <=> Uridine + Ammonia (R01878, EC 3.5.4.5). Catalysed by cytidine deaminase: CKA38_06480.
* 2',3'-Cyclic UMP => 3'-UMP. 2',3'-Cyclic UMP + H2O <=> 3'-UMP (R03538, EC 3.1.4.16). Catalysed by 2',3'-cyclic-nucleotide 2'-phosphodiesterase: CKA38_10105.
* 3'-UMP => Uridine. 3'-UMP + H2O <=> Uridine + Orthophosphate (R01877, EC 3.1.3.6). Catalysed by 5'/3'-nucleotidase: surE.
* 2',3'-Cyclic CMP => 3'-CMP. 2',3'-Cyclic CMP + H2O <=> 3'-CMP (R03929, EC 3.1.4.16). Catalysed by 2',3'-cyclic-nucleotide 2'-phosphodiesterase: CKA38_10105.
* 3'-CMP => Cytidine. 3'-CMP + H2O <=> Cytidine + Orthophosphate (R02370, EC 3.1.3.6). Catalysed by 5'/3'-nucleotidase: surE.

[Modules complete in this genome]
* Pyrimidine ribonucleotide biosynthesis, UMP => UDP/UTP,CDP/CTP (M00052)
